# Photosynthesis > photophosphorylation > photosystem I > assembly and maintenance

Organism: Zoysia japonica ssp. nagirizaki
Source: MapMan bin assignment (PLAZA 5.0)

Photosynthesis > photophosphorylation > photosystem I > assembly and maintenance > assembly factor (HCF101) (2):
- Zjn_sc00011.1.g01920.1.sm.mkhc
- Zjn_sc00029.1.g04370.1.sm.mkhc

Photosynthesis > photophosphorylation > photosystem I > assembly and maintenance > assembly factor (PPD1) (1):
- Zjn_sc00038.1.g02290.1.sm.mkhc

Photosynthesis > photophosphorylation > photosystem I > assembly and maintenance > assembly factor (Y3IP1) (2):
- Zjn_sc00040.1.g02480.1.sm.mkhc
- Zjn_sc00009.1.g09510.1.sm.mkhc

Photosynthesis > photophosphorylation > photosystem I > assembly and maintenance > assembly factor (PSA2) (2):
Zjn_sc00015.1.g03000.1.sm.mkhc, Zjn_sc00106.1.g01620.1.am.mkhc

Photosynthesis > photophosphorylation > photosystem I > assembly and maintenance > assembly factor (PSA3) (1):
Zjn_sc00027.1.g04020.1.am.mk

Identifier: 1.1.4.3
Parent bin: Photosynthesis > photophosphorylation > photosystem I
Child terms with annotated genes: Photosynthesis > photophosphorylation > photosystem I > assembly and maintenance > assembly factor (HCF101) (2); Photosynthesis > photophosphorylation > photosystem I > assembly and maintenance > assembly factor (PPD1) (1); Photosynthesis > photophosphorylation > photosystem I > assembly and maintenance > assembly factor (Y3IP1) (2); Photosynthesis > photophosphorylation > photosystem I > assembly and maintenance > assembly factor (PSA2) (2); Photosynthesis > photophosphorylation > photosystem I > assembly and maintenance > assembly factor (PSA3) (1)
